# Vancomycin resistance - Oenococcus oeni
KEGG pathway ooe01502
Organism: Oenococcus oeni (Prokaryotes > Bacteria > Bacilli > Oenococcus)
Derived from the reference map by orthology, which does not show that the pathway is active here.
Class: Human Diseases > Drug resistance: antimicrobial

[Genes]
  OEOE_0214: D-alanyl-D-alanine dipeptidase [K08641; EC 3.4.13.22]
  OEOE_0672: D-alanine--D-alanine ligase [K01921; EC 6.3.2.4]
  OEOE_1641: alanine racemase [K01775; EC 5.1.1.1]
  OEOE_1644: UDP-N-acetylmuramoyl-tripeptide--D-alanyl-D-alanine ligase [K01929; EC 6.3.2.10]
  OEOE_1148: Phospho-N-acetylmuramoyl-pentapeptide-transferase [K01000; EC 2.7.8.13]
  OEOE_1146: UDP-N-acetylglucosamine--N-acetylmuramyl-(pentapeptide) pyrophosphoryl-undecaprenol N-acetylglucosamine transferase [K02563; EC 2.4.1.227]
  OEOE_1065: D-Ala-D-Ala carboxypeptidase, Metallo peptidase, MEROPS family M15B [K07260; EC 3.4.17.14]
